MapMan bin: Cell cycle organisation > germline development > embryogenesis > regulatory factor (GCD1)
Species: Tripterygium wilfordii
Database: MapMan bin assignment (PLAZA 5.0)
Identifier: 13.7.4.3
Parent bin: Cell cycle organisation > germline development > embryogenesis

Genes assigned to this bin (1):
- TWI36G1000
